L-leucine biosynthesis in Oceanisphaera arctica

Class: Amino-acid biosynthesis. Proteins placed by automatic annotation (unreviewed entries).

Sub-pathway: L-leucine from 3-methyl-2-oxobutanoate
Step 1 of 4: 2-isopropylmalate synthase (EC 2.3.3.13). Genes: leuA (UN63_06875, A0A2P5TNE4)
  3-methyl-2-oxobutanoate + acetyl-CoA + H2O = (2S)-2-isopropylmalate + CoA + H(+) [RHEA:21524]
Step 2 of 4: 3-isopropylmalate dehydratase (EC 4.2.1.33). Genes: leuC (UN63_06885, A0A2P5TNB2), leuD (UN63_06890, A0A2P5TNB8)
  (2R,3S)-3-isopropylmalate = (2S)-2-isopropylmalate [RHEA:32287]
Step 3 of 4: 3-isopropylmalate dehydrogenase (EC 1.1.1.85). Genes: leuB (UN63_06880, A0A2P5TND8)
  (2R,3S)-3-isopropylmalate + NAD(+) = 4-methyl-2-oxopentanoate + CO2 + NADH [RHEA:32271]
Step 4 of 4: branched-chain-amino-acid transaminase (EC 2.6.1.42). Genes: ilvE (UN63_11410, A0A2P5TKS2)
  L-valine + 2-oxoglutarate = 3-methyl-2-oxobutanoate + L-glutamate [RHEA:24813]
  L-isoleucine + 2-oxoglutarate = (S)-3-methyl-2-oxopentanoate + L-glutamate [RHEA:24801]
  L-leucine + 2-oxoglutarate = 4-methyl-2-oxopentanoate + L-glutamate [RHEA:18321]
